MapMan bin: Protein homeostasis > autophagy > phagophore expansion > ATG12-ATG5-ATG16 conjugation system > regulatory factor (ATG5)
Species: Pisum sativum
Database: MapMan bin assignment (PLAZA 5.0)
Identifier: 19.3.3.3.2
Parent bin: Protein homeostasis > autophagy > phagophore expansion > ATG12-ATG5-ATG16 conjugation system

Genes assigned to this bin (1):
- Psat2g042920
